Organism: Arabidopsis thaliana
Source: MapMan bin assignment (PLAZA 5.0)

Phosphatidylinositol 3-kinase component VPS34/PI3K (1):
- VPS34 (vacuolar protein sorting 34)

Regulatory component VPS30/ATG6 (1):
ATG6

Auxiliary ATG6-stability component TRAF1 (3):
- AT1G04300 (TRAF-like superfamily protein)
- AT5G43560 (TRAF-like superfamily protein)
- AT5G52330 (TRAF-like superfamily protein)

Regulatory kinase component VPS15 (1):
- VPS15 (protein kinase family protein / WD-40 repeat family protein)

Complex-I component ATG14 (2):
- AT4G08540 (DNA-directed RNA polymerase II protein)
- AT1G77890 (DNA-directed RNA polymerase II protein)

Complex-II component VPS38/UVRAG (1):
- AT2G32760 (UV radiation resistance-associated protein)

MapMan bin: Protein homeostasis > autophagy > nucleation complexes
Identifier: 19.3.2
Parent bin: Protein homeostasis > autophagy
Child terms with annotated genes: Protein homeostasis > autophagy > nucleation complexes > phosphatidylinositol 3-kinase component VPS34/PI3K (1); Protein homeostasis > autophagy > nucleation complexes > regulatory component VPS30/ATG6 (1); Protein homeostasis > autophagy > nucleation complexes > auxiliary ATG6-stability component TRAF1 (3); Protein homeostasis > autophagy > nucleation complexes > regulatory kinase component VPS15 (1); Protein homeostasis > autophagy > nucleation complexes > complex-I component ATG14 (2); Protein homeostasis > autophagy > nucleation complexes > complex-II component VPS38/UVRAG (1)
